Protein export - Metapseudomonas furukawaii
KEGG pathway pfuw03060
Organism: Metapseudomonas furukawaii (Prokaryotes > Bacteria > other Gammaproteobacteria > Metapseudomonas)
Derived from the reference map by orthology, which does not show that the pathway is active here.
Class: Genetic Information Processing > Folding, sorting and degradation

Genes
  KF707C_10120: protein export cytoplasm protein SecA ATPase RNA helicase [K03070; EC 7.4.2.8]
  KF707C_53720: protein export cytoplasm chaperone protein [K03071]
  KF707C_10520: protein-export membrane protein SecD [K03072]
  KF707C_5410: preprotein translocase subunit SecE [K03073]
  KF707C_10530: protein-export membrane protein SecF [K03074]
  KF707C_5730: preprotein translocase secY subunit [K03076]
  KF707C_13500: signal peptidase I [K03100; EC 3.4.21.89]
  KF707C_27770: lipoprotein signal peptidase [K03101; EC 3.4.23.36]
  KF707C_8520: lipoprotein signal peptidase [K03101; EC 3.4.23.36]
  KF707C_46260: signal recognition particle [K03106; EC 3.6.5.4]
  KF707C_2410: signal recognition particle receptor protein FtsY [K03110]
  KF707C_53180: twin-arginine translocation protein TatA [K03116]
  KF707C_53190: twin-arginine translocation protein TatB [K03117]
  KF707C_53200: twin-arginine translocation protein TatC [K03118]
  KF707C_10510: preprotein translocase subunit YajC [K03210]
  KF707C_56980: inner membrane protein translocase component [K03217]
